Organism: Pisum sativum
Source: MapMan bin assignment (PLAZA 5.0)

Genes assigned to this bin (1):
- Psat7g085400

MapMan bin: Solute transport > carrier-mediated transport > ZIP family > metal cation transporter (IAR)
Identifier: 24.2.11.3
Parent bin: Solute transport > carrier-mediated transport > ZIP family
